A KEGG organism pathway
Organism: Variovorax xiamenensis (Prokaryotes > Bacteria > Betaproteobacteria > Variovorax)
The steps and any description are KEGG's general ones. This genome's genes are matched to them by orthology.
Only part of this genome's gene assignments is listed here.

[Reaction sequence 1]
Step 1: Pyruvate + Thiamin diphosphate => 2-(alpha-Hydroxyethyl)thiamine diphosphate. Pyruvate + Thiamin diphosphate <=> 2-(alpha-Hydroxyethyl)thiamine diphosphate + CO2 (R00014, EC 1.2.4.1). Catalysed by pyruvate dehydrogenase E1 component: aceE (SFB74_13765), mdeB (SFB74_32150).
Step 2: 2-(alpha-Hydroxyethyl)thiamine diphosphate + Enzyme N6-(lipoyl)lysine <=> [Dihydrolipoyllysine-residue acetyltransferase] S-acetyldihydrolipoyllysine + Thiamin diphosphate (R03270, EC 1.2.4.1). Catalysed by pyruvate dehydrogenase E1 component: aceE, mdeB.
Step 3: [Dihydrolipoyllysine-residue acetyltransferase] S-acetyldihydrolipoyllysine => Acetyl-CoA + Enzyme N6-(dihydrolipoyl)lysine. Acetyl-CoA + Enzyme N6-(dihydrolipoyl)lysine <=> CoA + [Dihydrolipoyllysine-residue acetyltransferase] S-acetyldihydrolipoyllysine (R02569, EC 2.3.1.12). Catalysed by pyruvate dehydrogenase E2 component (dihydrolipoyllysine-residue acetyltransferase): aceF (SFB74_13770).
  Alternative to steps 1-3: Pyruvate => Acetyl-CoA. Pyruvate + CoA + NAD+ <=> Acetyl-CoA + CO2 + NADH + H+ (R00209, EC 1.2.1.104). Catalysed by pyruvate dehydrogenase E1 component: aceE, mdeB; dihydrolipoyl dehydrogenase: lpdA (SFB74_13780), lpdA (SFB74_13830); pyruvate dehydrogenase E2 component (dihydrolipoyllysine-residue acetyltransferase): aceF.
Step 4: Enzyme N6-(dihydrolipoyl)lysine <=> Enzyme N6-(lipoyl)lysine. Enzyme N6-(dihydrolipoyl)lysine + NAD+ <=> Enzyme N6-(lipoyl)lysine + NADH + H+ (R07618, EC 1.8.1.4). Catalysed by dihydrolipoyl dehydrogenase: lpdA.

[Reaction sequence 2]
Step 1: Octanoyl-[acp] => [Lipoyl-carrier protein E2]-N6-octanoyl-L-lysine. Octanoyl-[acp] + Lipoyl-carrier protein E2 <=> [Lipoyl-carrier protein E2]-N6-octanoyl-L-lysine + Acyl-carrier protein (R12427, EC 2.3.1.181). Catalysed by lipoyl(octanoyl) transferase: lipB (SFB74_30345).
Step 2: [Lipoyl-carrier protein E2]-N6-octanoyl-L-lysine => Enzyme N6-(dihydrolipoyl)lysine. [Lipoyl-carrier protein E2]-N6-octanoyl-L-lysine + [Fe-S] cluster scaffold protein carrying a [4Fe-4S]2+ cluster + 2 S-Adenosyl-L-methionine + 2 Reduced [2Fe-2S] ferredoxin + 8 H+ <=> Enzyme N6-(dihydrolipoyl)lysine + [Fe-S] cluster scaffold protein + 2 Hydrogen sulfide + 4 Fe2+ + 2 L-Methionine + 2 5'-Deoxyadenosine + 2 Oxidized [2Fe-2S] ferredoxin (R12423, EC 2.8.1.8). Catalysed by lipoyl synthase: lipA (SFB74_30350).
Step 3: From the substrate of step 1: Octanoyl-[acp] => [Glycine cleavage system H]-N6-octanoyl-L-lysine. Octanoyl-[acp] + Glycine cleavage system H <=> [Glycine cleavage system H]-N6-octanoyl-L-lysine + Acyl-carrier protein (R12428, EC 2.3.1.181). Catalysed by lipoyl(octanoyl) transferase: lipB.
Step 4: [Glycine cleavage system H]-N6-octanoyl-L-lysine => Dihydrolipoylprotein. [Glycine cleavage system H]-N6-octanoyl-L-lysine + [Fe-S] cluster scaffold protein carrying a [4Fe-4S]2+ cluster + 2 S-Adenosyl-L-methionine + 2 Reduced [2Fe-2S] ferredoxin + 8 H+ <=> Dihydrolipoylprotein + [Fe-S] cluster scaffold protein + 2 Hydrogen sulfide + 4 Fe2+ + 2 L-Methionine + 2 5'-Deoxyadenosine + 2 Oxidized [2Fe-2S] ferredoxin (R12424, EC 2.8.1.8). Catalysed by lipoyl synthase: lipA.

[Reaction sequence 3]
Step 1: Glycine + Lipoylprotein <=> [Protein]-S8-aminomethyldihydrolipoyllysine + CO2 (R03425, EC 1.4.4.2). Catalysed by glycine cleavage system P protein (glycine dehydrogenase): gcvP (SFB74_20150).
Step 2: [Protein]-S8-aminomethyldihydrolipoyllysine + Tetrahydrofolate <=> Dihydrolipoylprotein + 5,10-Methylenetetrahydrofolate + Ammonia (R04125, EC 2.1.2.10). Catalysed by glycine cleavage system T protein (aminomethyltransferase): gcvT (SFB74_20140).
Step 3: Dihydrolipoylprotein <=> Lipoylprotein. Dihydrolipoylprotein + NAD+ <=> Lipoylprotein + NADH + H+ (R03815, EC 1.8.1.4). Catalysed by dihydrolipoyl dehydrogenase: lpdA.
Step 4: From the substrate of step 2: Glycine + Tetrahydrofolate => Ammonia + 5,10-Methylenetetrahydrofolate. Glycine + Tetrahydrofolate + NAD+ <=> 5,10-Methylenetetrahydrofolate + Ammonia + CO2 + NADH + H+ (R01221, EC 1.4.1.27). Catalysed by glycine cleavage system P protein (glycine dehydrogenase): gcvP; dihydrolipoyl dehydrogenase: lpdA; glycine cleavage system T protein (aminomethyltransferase): gcvT; glycine cleavage system H protein: gcvH (SFB74_20145).

[Further reactions]
  [Dihydrolipoyllysine-residue succinyltransferase] S-glutaryldihydrolipoyllysine => Enzyme N6-(dihydrolipoyl)lysine + Glutaryl-CoA. Glutaryl-CoA + Enzyme N6-(dihydrolipoyl)lysine <=> CoA + [Dihydrolipoyllysine-residue succinyltransferase] S-glutaryldihydrolipoyllysine (R02571, EC 2.3.1.61). Catalysed by 2-oxoglutarate dehydrogenase E2 component (dihydrolipoamide succinyltransferase): odhB (SFB74_13825).
  [Dihydrolipoyllysine-residue succinyltransferase] S-succinyldihydrolipoyllysine => Succinyl-CoA + Enzyme N6-(dihydrolipoyl)lysine. Succinyl-CoA + Enzyme N6-(dihydrolipoyl)lysine <=> CoA + [Dihydrolipoyllysine-residue succinyltransferase] S-succinyldihydrolipoyllysine (R02570, EC 2.3.1.61). Catalysed by 2-oxoglutarate dehydrogenase E2 component (dihydrolipoamide succinyltransferase): odhB.

Name of this pathway: Lipoic acid metabolism - Variovorax xiamenensis
KEGG pathway vaw00785
Class: Metabolism > Metabolism of cofactors and vitamins

[Modules complete in this genome]
  Glycine cleavage system (M00621)
  Pyruvate oxidation, pyruvate => acetyl-CoA (M00307)
  Lipoic acid biosynthesis, plants and bacteria, octanoyl-ACP => dihydrolipoyl-E2/H (M00881)
